Organism: Synechococcus elongatus PCC 7942 = FACHB-805. Proteins placed by automatic annotation (unreviewed entries).

Sub-pathway: L-valine from pyruvate
Step 1 of 4: acetolactate synthase (EC 2.2.1.6). Genes: Synpcc7942_2434 (Q31KF5), Synpcc7942_0139 (Q31RZ8)
  2 pyruvate + H(+) = (2S)-2-acetolactate + CO2 [RHEA:25249]
Step 4 of 4: branched-chain-amino-acid transaminase (EC 2.6.1.42). Genes: ilvE (Synpcc7942_1029, Q31PG0)
  L-isoleucine + 2-oxoglutarate = (S)-3-methyl-2-oxopentanoate + L-glutamate [RHEA:24801]
  L-valine + 2-oxoglutarate = 3-methyl-2-oxobutanoate + L-glutamate [RHEA:24813]
  L-leucine + 2-oxoglutarate = 4-methyl-2-oxopentanoate + L-glutamate [RHEA:18321]

Pathway: L-valine biosynthesis (amino-acid biosynthesis) in Synechococcus elongatus PCC 7942 = FACHB-805.
